Glycerophospholipid metabolism in Enorma massiliensis ERR1022365 (part 1 of 2)
Subsystem of AGORA2 Enorma massiliensis ERR1022365, a genome-scale metabolic model of Enorma massiliensis ERR1022365, version 2.01. It holds 141 reactions and 14 genes.

- 14-methyl-hexa-decanoyl-ACP + CoA ⇌ acyl carrier protein + fa12coa,Anteiso-C17:0 CoA Anteisoheptadecanoyl-CoA in the cytosol. 14-methyl-hexa-decanoyl-ACP[acyl-carrier-protein] transferase (EC 2.3.1.180), encoded by ERR1022365.contigs.RAST.CDS.164. MetaNetX MNXR53361.
- 2-methylbutanoyl-CoA(4-) + acyl carrier protein ⇌ 2-methylbutanoyl-ACP,2-methylbutyryl-ACP + CoA in the cytosol. 2-methylbutanoyl-CoA[acyl-carrier-protein] transferase (EC 2.3.1.180), encoded by ERR1022365.contigs.RAST.CDS.164. MetaNetX MNXR53357.
- 12-methyl-tetra-decanoyl-ACP + CoA ⇌ acyl carrier protein + fa4coa,Anteiso-C15:0 CoA Anteisopentadecanoyl-CoA in the cytosol. 12-methyl-tetra-decanoyl-ACP[acyl-carrier-protein] transferase (EC 2.3.1.180), encoded by ERR1022365.contigs.RAST.CDS.164. MetaNetX MNXR53360.
- acyl carrier protein + isobutyryl-CoA(4-) ⇌ 2-methylpropionyl-ACP,isobutyryl-ACP + CoA in the cytosol. 2-methylpropionyl-CoA[acyl-carrier-protein] transferase (EC 2.3.1.180), encoded by ERR1022365.contigs.RAST.CDS.164. MetaNetX MNXR53359.
- 14-methyl-pentadecanoyl-ACP + CoA ⇌ acyl carrier protein + fa6coa,Iso-C16:0 CoA Isohexadecanoyl-CoA in the cytosol. 14-methyl-pentadecanoyl-ACP[acyl-carrier-protein] transferase (EC 2.3.1.180), encoded by ERR1022365.contigs.RAST.CDS.164. MetaNetX MNXR53365.
- 15-methyl-hexa-decanoyl-ACP + CoA ⇌ acyl carrier protein + fa11coa, Iso-C17:0 CoA Isoheptadecanoyl-CoA in the cytosol. 15-methyl-hexa-decanoyl-ACP[acyl-carrier-protein] transferase (EC 2.3.1.180), encoded by ERR1022365.contigs.RAST.CDS.164. MetaNetX MNXR53363.
- 13-methyl-tetra-decanoyl-ACP + CoA ⇌ acyl carrier protein + fa3coa,Iso-C15:0 CoA Isopentadecanoyl-CoA in the cytosol. 13-methyl-tetra-decanoyl-ACP[acyl-carrier-protein] transferase (EC 2.3.1.180), encoded by ERR1022365.contigs.RAST.CDS.164. MetaNetX MNXR53362.
- 12-methyl-tridecanoyl-ACP + CoA ⇌ acyl carrier protein + fa1coa,Iso-C14:0 CoA Isotetradecanoyl-CoA in the cytosol. 12-methyl-tridecanoyl-ACP[acyl-carrier-protein] transferase (EC 2.3.1.180), encoded by ERR1022365.contigs.RAST.CDS.164. MetaNetX MNXR53364.
- acyl carrier protein + Isovaleryl-CoA ⇌ 3-methylbutanoyl-ACP,isovaleryl-ACP + CoA in the cytosol. 3-methylbutanoyl-CoA[acyl-carrier-protein] transferase (EC 2.3.1.180), encoded by ERR1022365.contigs.RAST.CDS.164. MetaNetX MNXR53358.
- CoA + Palmitoyl-ACP (n-C16:0ACP) ⇌ acyl carrier protein + Palmitoyl-CoA (n-C16:0CoA) in the cytosol. hexadecanoyl-ACP[acyl-carrier-protein] transferase (EC 2.3.1.180), encoded by ERR1022365.contigs.RAST.CDS.164. MetaNetX MNXR78083.
- CoA + Octadecanoyl-ACP (n-C18:0ACP) ⇌ acyl carrier protein + Stearoyl-CoA (n-C18:0CoA) in the cytosol. stearyl-ACP[acyl-carrier-protein] transferase (EC 2.3.1.180), encoded by ERR1022365.contigs.RAST.CDS.164. MetaNetX MNXR53368.
- CoA + Myristoyl-ACP (n-C14:0ACP) ⇌ acyl carrier protein + Tetradecanoyl-CoA (n-C14:0CoA) in the cytosol. tetradecanoyl-ACP[acyl-carrier-protein] transferase (EC 2.3.1.180), encoded by ERR1022365.contigs.RAST.CDS.164. MetaNetX MNXR53366.
- 1-tetradecanoyl-sn-glycerol 3-phosphate + Tetradecanoyl-CoA (n-C14:0CoA) → CoA + 1,2-ditetradecanoyl-sn-glycerol 3-phosphate in the cytosol. myristoyl-1-acylglycerol-3-phosphate O-acyltransferase (EC 2.3.1.51), encoded by ERR1022365.contigs.RAST.CDS.1954. MetaNetX MNXR94333.
- CTP + H+ + 1,2-ditetradecanoyl-sn-glycerol 3-phosphate → CDP-1,2-ditetradecanoylglycerol + Diphosphate in the cytosol. CDP-diacylglycerol synthetase (n-C14:0) (EC 2.7.7.41), encoded by ERR1022365.contigs.RAST.CDS.1966. MetaNetX MNXR82152.
- CDP-1,2-ditetradecanoylglycerol + Glycerol 3-phosphate → CMP + H+ + Phosphatidylglycerophosphate (ditetradecanoyl, n-C14:0) in the cytosol. Phosphatidylglycerol synthase (n-C14:0) (EC 2.7.8.5), encoded by ERR1022365.contigs.RAST.CDS.1943 or ERR1022365.contigs.RAST.CDS.1919. MetaNetX MNXR69693.
- 1-octadecanoyl-sn-glycerol 3-phosphate + Stearoyl-CoA (n-C18:0CoA) → CoA + 1,2-dioctadecanoyl-sn-glycerol 3-phosphate in the cytosol. stearoyl-1-acylglycerol-3-phosphate O-acyltransferase (EC 2.3.1.51), encoded by ERR1022365.contigs.RAST.CDS.1954. MetaNetX MNXR94334.
- CTP + H+ + 1,2-dioctadecanoyl-sn-glycerol 3-phosphate → CDP-1,2-dioctadecanoylglycerol + Diphosphate in the cytosol. CDP-diacylglycerol synthetase (n-C18:0) (EC 2.7.7.41), encoded by ERR1022365.contigs.RAST.CDS.1966. MetaNetX MNXR82154.
- CDP-1,2-dioctadecanoylglycerol + Glycerol 3-phosphate → CMP + H+ + Phosphatidylglycerophosphate (dioctadecanoyl, n-C18:0) in the cytosol. Phosphatidylglycerol synthase (n-C18:0) (EC 2.7.8.5), encoded by ERR1022365.contigs.RAST.CDS.1919 or ERR1022365.contigs.RAST.CDS.1943. MetaNetX MNXR69698.
- H2O + Phosphatidylglycerophosphate (dioctadecanoyl, n-C18:0) → Phosphatidylglycerol (dioctadecanoyl, n-C18:0) + phosphate in the cytosol. phosphatidylglycerol phosphate phosphatase (n-C18:0) (EC 3.1.3.27), no gene assigned. MetaNetX MNXR69686.
- 2 Phosphatidylglycerol (dioctadecanoyl, n-C18:0) ⇌ cardiolipin (tetraoctadecanoyl, n-C18:0) + Glycerol in the cytosol. stearoyl-cardiolipin synthase (EC 2.7.8.-), no gene assigned. MetaNetX MNXR80555.
- 2 Phosphatidylglycerol (14-methyl-hexadecanoyl, anteiso-C17) ⇌ cardiolipin (14-methyl-hexadecanoyl, anteiso-C17) + Glycerol in the cytosol. anteisoheptadecanoyl-cardiolipin synthase (EC 2.7.8.-), no gene assigned. MetaNetX MNXR80557.
- 2 Phosphatidylglycerol (15-methyl-hexadecanoyl, iso-C17) ⇌ cardiolipin (15-methyl-hexadecanoyl, iso-C17) + Glycerol in the cytosol. isoheptadecanoyl-cardiolipin synthase (EC 2.7.8.-), no gene assigned. MetaNetX MNXR80556.
- Glycerol + NAD+ → glycerone + H+ + NADH in the cytosol. Glycerol dehydrogenase (EC 1.1.1.6), encoded by ERR1022365.contigs.RAST.CDS.809. MetaNetX MNXR69172.
- ATP + Glycerol → ADP + Glycerol 3-phosphate + H+ in the cytosol. Glycerol Kinase (EC 2.7.1.30), encoded by ERR1022365.contigs.RAST.CDS.219. Rhea 21647; KEGG R00847; MetaNetX MNXR100348.
- Dodecanoyl-ACP (n-C12:0ACP) + Glycerol 3-phosphate → 1-acyl-sn-glycerol 3-phosphate(2-) + acyl carrier protein in the cytosol. glycerol-3-phosphate acyltransferase (C12:0) (EC 2.3.1.15), encoded by ERR1022365.contigs.RAST.CDS.476 and ERR1022365.contigs.RAST.CDS.1950. MetaNetX MNXR55513.
- 1-acyl-sn-glycerol 3-phosphate(2-) + Dodecanoyl-ACP (n-C12:0ACP) → acyl carrier protein + 1,2-didodecanoyl-sn-glycerol 3-phosphate in the cytosol. 1-tetradecanoyl-sn-glycerol 3-phosphate O-acyltransferase (n-C12:0) (EC 2.3.1.51), encoded by ERR1022365.contigs.RAST.CDS.1954. MetaNetX MNXR68311.
- CTP + H+ + 1,2-didodecanoyl-sn-glycerol 3-phosphate → CDP-1,2-didodecanoylglycerol + Diphosphate in the cytosol. CDP-diacylglycerol synthetase (n-C12:0) (EC 2.7.7.41), encoded by ERR1022365.contigs.RAST.CDS.1966. MetaNetX MNXR68647.
- CDP-1,2-didodecanoylglycerol + Glycerol 3-phosphate → CMP + H+ + Phosphatidylglycerophosphate (didodecanoyl, n-C12:0) in the cytosol. Phosphatidylglycerol synthase (n-C12:0) (EC 2.7.8.5), encoded by ERR1022365.contigs.RAST.CDS.1919 or ERR1022365.contigs.RAST.CDS.1943. MetaNetX MNXR69692.
- 1-acyl-sn-glycerol 3-phosphate(2-) + H2O → laurate + Glycerol 3-phosphate + H+ in the cytosol. Lysophospholipase L1 (2-acylglycerophosphotidate, n-C12:0) (EC 3.1.1.5), encoded by ERR1022365.contigs.RAST.CDS.691. MetaNetX MNXR3269.
- Glycerol 3-phosphate + Myristoyl-ACP (n-C14:0ACP) → 1-tetradecanoyl-sn-glycerol 3-phosphate + acyl carrier protein in the cytosol. glycerol-3-phosphate acyltransferase (C14:0) (EC 2.3.1.15), encoded by ERR1022365.contigs.RAST.CDS.1950 and ERR1022365.contigs.RAST.CDS.476. MetaNetX MNXR69065.
- 1-tetradecanoyl-sn-glycerol 3-phosphate + Myristoyl-ACP (n-C14:0ACP) → acyl carrier protein + 1,2-ditetradecanoyl-sn-glycerol 3-phosphate in the cytosol. 1-tetradecanoyl-sn-glycerol 3-phosphate O-acyltransferase (n-C14:0) (EC 2.3.1.51), encoded by ERR1022365.contigs.RAST.CDS.1954. MetaNetX MNXR81582.
- 1-tetradecanoyl-sn-glycerol 3-phosphate + H2O → Glycerol 3-phosphate + H+ + tetradecanoate (n-C14:0) in the cytosol. Lysophospholipase L1 (2-acylglycerophosphotidate, n-C14:0) (EC 3.1.1.5), encoded by ERR1022365.contigs.RAST.CDS.691. MetaNetX MNXR3270.
- Glycerol 3-phosphate + cis-tetradec-7-enoyl-[acyl-carrier protein] (n-C14:1) → 1-tetradec-7-enoyl-sn-glycerol 3-phosphate + acyl carrier protein in the cytosol. glycerol-3-phosphate acyltransferase (C14:1) (EC 2.3.1.15), encoded by ERR1022365.contigs.RAST.CDS.1950 and ERR1022365.contigs.RAST.CDS.476. MetaNetX MNXR69066.
- 1-tetradec-7-enoyl-sn-glycerol 3-phosphate + cis-tetradec-7-enoyl-[acyl-carrier protein] (n-C14:1) → acyl carrier protein + 1,2-ditetradec-7-enoyl-sn-glycerol 3-phosphate in the cytosol. 1-tetradec-7-enoyl-sn-glycerol 3-phosphate O-acyltransferase (n-C14:1) (EC 2.3.1.51), encoded by ERR1022365.contigs.RAST.CDS.1954. MetaNetX MNXR68313.
- CTP + H+ + 1,2-ditetradec-7-enoyl-sn-glycerol 3-phosphate → CDP-1,2-ditetradec-7-enoylglycerol + Diphosphate in the cytosol. CDP-diacylglycerol synthetase (n-C14:1) (EC 2.7.7.41), encoded by ERR1022365.contigs.RAST.CDS.1966. MetaNetX MNXR68649.
- CDP-1,2-ditetradec-7-enoylglycerol + Glycerol 3-phosphate → CMP + H+ + Phosphatidylglycerophosphate (ditetradec-7-enoyl, n-C14:1) in the cytosol. Phosphatidylglycerol synthase (n-C14:1) (EC 2.7.8.5), encoded by ERR1022365.contigs.RAST.CDS.1943 or ERR1022365.contigs.RAST.CDS.1919. MetaNetX MNXR69694.
- 1-tetradec-7-enoyl-sn-glycerol 3-phosphate + H2O → Glycerol 3-phosphate + H+ + tetradecenoate (n-C14:1) in the cytosol. Lysophospholipase L1 (2-acylglycerophosphotidate, n-C14:1) (EC 3.1.1.5), encoded by ERR1022365.contigs.RAST.CDS.691. MetaNetX MNXR69333.
- Glycerol 3-phosphate + Palmitoyl-ACP (n-C16:0ACP) → 1-hexadecanoyl-sn-glycerol 3-phosphate + acyl carrier protein in the cytosol. glycerol-3-phosphate acyltransferase (C16:0) (EC 2.3.1.15), encoded by ERR1022365.contigs.RAST.CDS.1950 and ERR1022365.contigs.RAST.CDS.476. MetaNetX MNXR69067.
- 1-hexadecanoyl-sn-glycerol 3-phosphate + Palmitoyl-CoA (n-C16:0CoA) → CoA + 1,2-dihexadecanoyl-sn-glycerol 3-phosphate in the cytosol. palmitoyl-1-acylglycerol-3-phosphate O-acyltransferase (EC 2.3.1.51), encoded by ERR1022365.contigs.RAST.CDS.1954. MetaNetX MNXR94332.
- CTP + H+ + 1,2-dihexadecanoyl-sn-glycerol 3-phosphate → CDP-1,2-dihexadecanoylglycerol + Diphosphate in the cytosol. CDP-diacylglycerol synthetase (n-C16:0) (EC 2.7.7.41), encoded by ERR1022365.contigs.RAST.CDS.1966. MetaNetX MNXR82153.
- CDP-1,2-dihexadecanoylglycerol + Glycerol 3-phosphate → CMP + H+ + Phosphatidylglycerophosphate (dihexadecanoyl, n-C16:0) in the cytosol. Phosphatidylglycerol synthase (n-C16:0) (EC 2.7.8.5), encoded by ERR1022365.contigs.RAST.CDS.1943 or ERR1022365.contigs.RAST.CDS.1919. MetaNetX MNXR69695.
- 1-hexadecanoyl-sn-glycerol 3-phosphate + Palmitoyl-ACP (n-C16:0ACP) → acyl carrier protein + 1,2-dihexadecanoyl-sn-glycerol 3-phosphate in the cytosol. 1-hexadecanoyl-sn-glycerol 3-phosphate O-acyltransferase (n-C16:0) (EC 2.3.1.51), encoded by ERR1022365.contigs.RAST.CDS.1954. MetaNetX MNXR81583.
- 1-hexadecanoyl-sn-glycerol 3-phosphate + H2O → Glycerol 3-phosphate + H+ + Hexadecanoate (n-C16:0) in the cytosol. Lysophospholipase L1 (2-acylglycerophosphotidate, n-C16:0) (EC 3.1.1.5), encoded by ERR1022365.contigs.RAST.CDS.691. MetaNetX MNXR69334.
- Glycerol 3-phosphate + cis-hexadec-9-enoyl-[acyl-carrier protein] (n-C16:1) → 1-hexadec-9-enoyl-sn-glycerol 3-phosphate + acyl carrier protein in the cytosol. glycerol-3-phosphate acyltransferase (C16:1) (EC 2.3.1.15), encoded by ERR1022365.contigs.RAST.CDS.476 and ERR1022365.contigs.RAST.CDS.1950. MetaNetX MNXR82925.
- 1-hexadec-9-enoyl-sn-glycerol 3-phosphate + cis-hexadec-9-enoyl-[acyl-carrier protein] (n-C16:1) → acyl carrier protein + 1,2-dihexadec-9-enoyl-sn-glycerol 3-phosphate in the cytosol. 1-hexadec-7-enoyl-sn-glycerol 3-phosphate O-acyltransferase (n-C16:1) (EC 2.3.1.51), encoded by ERR1022365.contigs.RAST.CDS.1954. MetaNetX MNXR81585.
- CTP + H+ + 1,2-dihexadec-9-enoyl-sn-glycerol 3-phosphate → CDP-1,2-dihexadec-9-enoylglycerol + Diphosphate in the cytosol. CDP-diacylglycerol synthetase (n-C16:1) (EC 2.7.7.41), encoded by ERR1022365.contigs.RAST.CDS.1966. MetaNetX MNXR68652.
- CDP-1,2-dihexadec-9-enoylglycerol + Glycerol 3-phosphate → CMP + H+ + Phosphatidylglycerophosphate (dihexadec-9-enoyl, n-C16:1) in the cytosol. Phosphatidylglycerol synthase (n-C16:1) (EC 2.7.8.5), encoded by ERR1022365.contigs.RAST.CDS.1943 or ERR1022365.contigs.RAST.CDS.1919. MetaNetX MNXR69697.
- 1-hexadec-9-enoyl-sn-glycerol 3-phosphate + H2O → Glycerol 3-phosphate + H+ + Hexadecenoate (n-C16:1) in the cytosol. Lysophospholipase L1 (2-acylglycerophosphotidate, n-C16:1) (EC 3.1.1.5), encoded by ERR1022365.contigs.RAST.CDS.691. MetaNetX MNXR80380.
- Glycerol 3-phosphate + Octadecanoyl-ACP (n-C18:0ACP) → 1-octadecanoyl-sn-glycerol 3-phosphate + acyl carrier protein in the cytosol. glycerol-3-phosphate acyltransferase (C18:0) (EC 2.3.1.15), encoded by ERR1022365.contigs.RAST.CDS.1950 and ERR1022365.contigs.RAST.CDS.476. MetaNetX MNXR82926.
- 1-octadecanoyl-sn-glycerol 3-phosphate + Octadecanoyl-ACP (n-C18:0ACP) → acyl carrier protein + 1,2-dioctadecanoyl-sn-glycerol 3-phosphate in the cytosol. 1-octadecanoyl-sn-glycerol 3-phosphate O-acyltransferase (n-C18:0) (EC 2.3.1.51), encoded by ERR1022365.contigs.RAST.CDS.1954. MetaNetX MNXR81586.
- 1-octadecanoyl-sn-glycerol 3-phosphate + H2O → Glycerol 3-phosphate + H+ + octadecanoate (n-C18:0) in the cytosol. Lysophospholipase L1 (2-acylglycerophosphotidate, n-C18:0) (EC 3.1.1.5), encoded by ERR1022365.contigs.RAST.CDS.691. MetaNetX MNXR69336.
- Glycerol 3-phosphate + cis-octadec-11-enoyl-[acyl-carrier protein] (n-C18:1) → 1-octadec-11-enoyl-sn-glycerol 3-phosphate + acyl carrier protein in the cytosol. glycerol-3-phosphate acyltransferase (C18:1) (EC 2.3.1.15), encoded by ERR1022365.contigs.RAST.CDS.1950 and ERR1022365.contigs.RAST.CDS.476. MetaNetX MNXR82928.
- 1-octadec-11-enoyl-sn-glycerol 3-phosphate + cis-octadec-11-enoyl-[acyl-carrier protein] (n-C18:1) → acyl carrier protein + 1,2-dioctadec-11-enoyl-sn-glycerol 3-phosphate in the cytosol. 1-octadec-7-enoyl-sn-glycerol 3-phosphate O-acyltransferase (n-C18:1) (EC 2.3.1.51), encoded by ERR1022365.contigs.RAST.CDS.1954. MetaNetX MNXR81588.
- CTP + H+ + 1,2-dioctadec-11-enoyl-sn-glycerol 3-phosphate → CDP-1,2-dioctadec-11-enoylglycerol + Diphosphate in the cytosol. CDP-diacylglycerol synthetase (n-C18:1) (EC 2.7.7.41), encoded by ERR1022365.contigs.RAST.CDS.1966. MetaNetX MNXR68654.
- CDP-1,2-dioctadec-11-enoylglycerol + Glycerol 3-phosphate → CMP + H+ + Phosphatidylglycerophosphate (dioctadec-11-enoyl, n-C18:1) in the cytosol. Phosphatidylglycerol synthase (n-C18:1) (EC 2.7.8.5), encoded by ERR1022365.contigs.RAST.CDS.1919 or ERR1022365.contigs.RAST.CDS.1943. MetaNetX MNXR69699.
- 1-octadec-11-enoyl-sn-glycerol 3-phosphate + H2O → Glycerol 3-phosphate + H+ + octadecenoate (n-C18:1) in the cytosol. Lysophospholipase L1 (2-acylglycerophosphotidate, n-C18:1) (EC 3.1.1.5), encoded by ERR1022365.contigs.RAST.CDS.691. MetaNetX MNXR69337.
- fa4coa,Anteiso-C15:0 CoA Anteisopentadecanoyl-CoA + Glycerol 3-phosphate + H+ → 1-anteisopentadecanoyl-sn-glycerol 3-phosphate (12-methyl-tetradecanoyl, anteiso-C15) + CoA in the cytosol. anteisopentadecanoyl-glycerol-3-phosphate O-acyltransferase (EC 2.3.1.15), encoded by ERR1022365.contigs.RAST.CDS.476 and ERR1022365.contigs.RAST.CDS.1950. MetaNetX MNXR28666.
- 1-anteisopentadecanoyl-sn-glycerol 3-phosphate (12-methyl-tetradecanoyl, anteiso-C15) + fa4coa,Anteiso-C15:0 CoA Anteisopentadecanoyl-CoA → CoA + H+ + 1,2-dianteisopentadecanoyl-sn-glycerol 3-phosphate (12-methyl-tetradecanoyl, anteiso-C15) in the cytosol. anteisopentadecanoyl-1-acylglycerol-3-phosphate O-acyltransferase (EC 2.3.1.51), encoded by ERR1022365.contigs.RAST.CDS.1954. MetaNetX MNXR28675.
- CTP + H+ + 1,2-dianteisopentadecanoyl-sn-glycerol 3-phosphate (12-methyl-tetradecanoyl, anteiso-C15) → CDP-1,2-dianteisopentadecanoylglycerol (12-methyl-tetradecanoyl, anteiso-C15) + Diphosphate in the cytosol. anteisopentadecanoyl-phosphatidate cytidylyltransferase (EC 2.7.7.41), encoded by ERR1022365.contigs.RAST.CDS.1966. MetaNetX MNXR80505.
- CDP-1,2-dianteisopentadecanoylglycerol (12-methyl-tetradecanoyl, anteiso-C15) + Glycerol 3-phosphate → CMP + H+ + Phosphatidylglycerophosphate (12-methyl-tetradecanoyl, anteiso-C15) in the cytosol. anteisopentadecanoyl-CDPdiacylglycerolsn-glycerol-3-phosphate 3-phosphatidyltransferase (EC 2.7.8.5), encoded by ERR1022365.contigs.RAST.CDS.1943 or ERR1022365.contigs.RAST.CDS.1919. MetaNetX MNXR28720.
- fa12coa,Anteiso-C17:0 CoA Anteisoheptadecanoyl-CoA + Glycerol 3-phosphate → 1-anteisoheptadecanoyl-sn-glycerol 3-phosphate (14-methyl-hexadecanoyl, anteiso-C17) + CoA in the cytosol. anteisoheptadecanoyl-glycerol-3-phosphate O-acyltransferase (EC 2.3.1.15), encoded by ERR1022365.contigs.RAST.CDS.1950 and ERR1022365.contigs.RAST.CDS.476. MetaNetX MNXR28663.
- 1-anteisoheptadecanoyl-sn-glycerol 3-phosphate (14-methyl-hexadecanoyl, anteiso-C17) + fa12coa,Anteiso-C17:0 CoA Anteisoheptadecanoyl-CoA → CoA + 1,2-dianteisoheptadecanoyl-sn-glycerol 3-phosphate (14-methyl-hexadecanoyl, anteiso-C17) in the cytosol. anteisoheptadecanoyl-1-acylglycerol-3-phosphate O-acyltransferase (EC 2.3.1.51), encoded by ERR1022365.contigs.RAST.CDS.1954. MetaNetX MNXR28671.
- CTP + H+ + 1,2-dianteisoheptadecanoyl-sn-glycerol 3-phosphate (14-methyl-hexadecanoyl, anteiso-C17) → CDP-1,2-dianteisoheptadecanoylglycerol (14-methyl-hexadecanoyl, anteiso-C17) + Diphosphate in the cytosol. anteisoheptadecanoyl-phosphatidate cytidylyltransferase (EC 2.7.7.41), encoded by ERR1022365.contigs.RAST.CDS.1966. MetaNetX MNXR80502.
- CDP-1,2-dianteisoheptadecanoylglycerol (14-methyl-hexadecanoyl, anteiso-C17) + Glycerol 3-phosphate → CMP + H+ + Phosphatidylglycerophosphate (14-methyl-hexadecanoyl, anteiso-C17) in the cytosol. anteisoheptadecanoyl-CDPdiacylglycerolsn-glycerol-3-phosphate 3-phosphatidyltransferase (EC 2.7.8.5), encoded by ERR1022365.contigs.RAST.CDS.1943 or ERR1022365.contigs.RAST.CDS.1919. MetaNetX MNXR28717.
- H2O + Phosphatidylglycerophosphate (14-methyl-hexadecanoyl, anteiso-C17) → Phosphatidylglycerol (14-methyl-hexadecanoyl, anteiso-C17) + phosphate in the cytosol. anteisoheptadecanoyl-Phosphatidylglycerophosphate phosphohydrolase (EC 3.1.3.27), no gene assigned. MetaNetX MNXR28723.
- CDP-1,2-dianteisoheptadecanoylglycerol (14-methyl-hexadecanoyl, anteiso-C17) + L-serine → CMP + H+ + Phosphatidylserine (14-methyl-hexadecanoyl, anteiso-C17) in the cytosol. anteisoheptadecanoyl-CDPdiacylglycerol-serine O-phosphatidyltransferase (EC 2.7.8.8), no gene assigned. MetaNetX MNXR28684.
- H+ + Phosphatidylserine (14-methyl-hexadecanoyl, anteiso-C17) → CO2 + Phosphatidylethanolamine (14-methyl-hexadecanoyl, anteiso-C17) in the cytosol. anteisoheptadecanoyl-phosphatidylserine decarboxylase (EC 4.1.1.65), no gene assigned. MetaNetX MNXR28690.
- Glycerol 3-phosphate + H+ + fa1coa,Iso-C14:0 CoA Isotetradecanoyl-CoA → 1-isotetradecanoyl-sn-glycerol 3-phosphate (12-methyl-tridecanoyl, iso-C14) + CoA in the cytosol. isotetradecanoyl-glycerol-3-phosphate O-acyltransferase (EC 2.3.1.15), encoded by ERR1022365.contigs.RAST.CDS.476 and ERR1022365.contigs.RAST.CDS.1950. MetaNetX MNXR28664.
- 1-isotetradecanoyl-sn-glycerol 3-phosphate (12-methyl-tridecanoyl, iso-C14) + fa1coa,Iso-C14:0 CoA Isotetradecanoyl-CoA → CoA + H+ + 1,2-diisotetradecanoyl-sn-glycerol 3-phosphate (12-methyl-tridecanoyl, iso-C14) in the cytosol. isotetradecanoyl-1-acylglycerol-3-phosphate O-acyltransferase (EC 2.3.1.51), encoded by ERR1022365.contigs.RAST.CDS.1954. MetaNetX MNXR28673.
- CTP + H+ + 1,2-diisotetradecanoyl-sn-glycerol 3-phosphate (12-methyl-tridecanoyl, iso-C14) → CDP-1,2-diisotetradecanoylglycerol (12-methyl-tridecanoyl, iso-C14) + Diphosphate in the cytosol. isotetradecanoyl-phosphatidate cytidylyltransferase (EC 2.7.7.41), encoded by ERR1022365.contigs.RAST.CDS.1966. MetaNetX MNXR80503.